# Phytohormone action > signalling peptides > CRP (cysteine-rich-peptide) category > RALF/RALFL-peptide activity > RALF/RALFL-precursor polypeptide

Organism: Solanum tuberosum
Source: MapMan bin assignment (PLAZA 5.0)

Genes assigned to this bin (11):
- LOC102581871 (protein RALF-like 33)
- LOC102590578 (protein RALF-like 34)
- LOC102591621 (protein RALF-like 32)
- LOC102599209 (rapid alkalinization factor)
- LOC102600777 (rapid alkalinization factor)
- LOC107060803 (protein RALF-like 22)
- LOC107062921 (protein RALF-like 19)
- PGSC0003DMG400001194
- PGSC0003DMG400010012
- PGSC0003DMG400013733
- PGSC0003DMG400019902

Identifier: 11.10.2.4.1
Parent bin: Phytohormone action > signalling peptides > CRP (cysteine-rich-peptide) category > RALF/RALFL-peptide activity
